Biotin biosynthesis in Mangrovimicrobium sediminis

Class: Cofactor biosynthesis. Proteins placed by automatic annotation (unreviewed entries).

Sub-pathway: 7,8-diaminononanoate from 8-amino-7-oxononanoate (SAM route)
Step 1 of 1: adenosylmethionine--8-amino-7-oxononanoate transaminase (EC 2.6.1.62). Genes: bioA (E4634_04060, A0A4Z0M700)
  (8S)-8-amino-7-oxononanoate + S-adenosyl-L-methionine = S-adenosyl-4-methylsulfanyl-2-oxobutanoate + (7R,8S)-7,8-diammoniononanoate [RHEA:16861]

Sub-pathway: biotin from 7,8-diaminononanoate
Step 1 of 2: dethiobiotin synthase (EC 6.3.3.3). Genes: bioD (E4634_11845, A0A4Z0LZY4)
  (7R,8S)-7,8-diammoniononanoate + CO2 + ATP = (4R,5S)-dethiobiotin + ADP + phosphate + 3 H(+) [RHEA:15805]
Step 2 of 2: biotin synthase (EC 2.8.1.6). Genes: bioB (E4634_11830, A0A4Z0M0F4)
  (4R,5S)-dethiobiotin + (sulfur carrier)-SH + 2 reduced [2Fe-2S]-[ferredoxin] + 2 S-adenosyl-L-methionine = (sulfur carrier)-H + biotin + 2 5'-deoxyadenosine + 2 L-methionine + 2 oxidized [2Fe-2S]-[ferredoxin] [RHEA:22060]

Not placed at a step:
Member: malonyl-[acyl-carrier protein] O-methyltransferase (EC 2.1.1.197). Genes: bioC (E4634_11840, A0A4Z0M0B0)
  malonyl-[ACP] + S-adenosyl-L-methionine = malonyl-[ACP] methyl ester + S-adenosyl-L-homocysteine [RHEA:17105]
Member: 8-amino-7-oxononanoate synthase (EC 2.3.1.47). Genes: bioF (E4634_11835, A0A4Z0M168)
  6-carboxyhexanoyl-[ACP] + L-alanine + H(+) = (8S)-8-amino-7-oxononanoate + holo-[ACP] + CO2 [RHEA:42288]
